A KEGG organism pathway
Organism: Gloeobacter violaceus (Prokaryotes > Bacteria > Cyanobacteriota > Gloeobacter)
Derived from the reference map by orthology, which does not show that the pathway is active here.

[Reactions]
  Hexadecanoic acid <=> Palmitoyl-CoA. ATP + Hexadecanoic acid + CoA <=> AMP + Palmitoyl-CoA + Diphosphate (R01280, EC 6.2.1.3). Catalysed by long-chain-fatty-acid---CoA ligase: ORF_ID:gll1950 (gll1950), ORF_ID:glr0435 (glr0435), ORF_ID:glr1146 (glr1146).
  Primary alcohol <=> Aldehyde. Primary alcohol + NAD+ <=> Aldehyde + NADH + H+ (R00623, EC 1.1.1.1). Catalysed by S-(hydroxymethyl)glutathione dehydrogenase / alcohol dehydrogenase: glr4425.

This pathway is Fatty acid degradation - Gloeobacter violaceus.
KEGG pathway gvi00071
Class: Metabolism > Lipid metabolism

[Modules complete in this genome]
  beta-Oxidation, acyl-CoA synthesis (M00086)
